MapMan bin: External stimuli response > symbiont > arbuscule branching > RAM1-dependent transcription factor (WRI5)
Species: Dioscorea dumetorum
Database: MapMan bin assignment (PLAZA 5.0)
Identifier: 26.10.2.2
Parent bin: External stimuli response > symbiont > arbuscule branching

Genes assigned to this bin (1):
- DDU613G0106
